# Glutathione metabolism - Nitrobacter sp. CN101
KEGG pathway nitr00480
Organism: Nitrobacter sp. CN101
Derived from the reference map by orthology, which does not show that the pathway is active here.
Only part of this genome's gene assignments is listed here.
Class: Metabolism > Metabolism of other amino acids

Reactions
  NADPH + Glutathione disulfide => NADP+ + Glutathione. 2 Glutathione + NADP+ <=> Glutathione disulfide + NADPH + H+ (R00115, EC 1.8.1.7). Catalysed by glutathione reductase (NADPH): gor (NvuCN101_32900).
  NADP+ => NADPH. 6-Phospho-D-gluconate + NADP+ <=> D-Ribulose 5-phosphate + CO2 + NADPH + H+ (R01528, EC 1.1.1.44). Catalysed by 6-phosphogluconate dehydrogenase: gnd (NvuCN101_11800).
